MapMan bin: 23 > 2 > 2 > 6 > 5
Species: Solanum tuberosum
Database: MapMan bin assignment (Mercator4 v7, UniTato)
Identifier: 23.2.2.6.5
Parent bin: Protein translocation > mitochondrion > inner mitochondrion membrane TIM translocation system > accessory PAM module

Genes assigned to this bin (2):
- Soltu.DM.07G026620
- Soltu.DM.12G021450
